Organism: Gallus gallus

Inferred computationally, by protein orthology, from the curated human pathway; names of forms and residue numbers follow that pathway's proteins.

Steps:

Step 1. CL-LK binds carbohydrates on target cell surface
Inputs: CL-LK:MASP1 dimer:MASP2 dimer [extracellular region] + 4 Ca2+ [extracellular region] + Bacterial mannose surface pattern [plasma membrane]
Outputs: CL-LK:MASP1 dimer:MASP2 dimer:Bacterial mannose surface pattern:4xCa2+ [plasma membrane]
Where:
  CL-LK:MASP1 dimer:MASP2 dimer = complex of MASP2-1 dimer, MASP1 dimer, CL-LK
  MASP2-1 dimer = complex of 2 MASP2-1
  MASP1 dimer = complex of 2 MASP1(20-699)
  CL-LK = complex of Ghost homologue of COLEC10, 2 COLEC11
  CL-LK:MASP1 dimer:MASP2 dimer:Bacterial mannose surface pattern:4xCa2+ = complex of CL-LK:MASP1 dimer:MASP2 dimer, 4 Ca2+, Bacterial mannose surface pattern
References, PMID: 10224141, 21258343, 27782323, 26173080, 25912189, 20956340, 26489954, 17179669, 24174618, 22475410

Members (sub-pathways included) (4): COLEC11, FCN2, MASP1, MASP2

These steps make up the pathway: Lectin pathway of complement activation
Reactome R-GGA-166662; GO: complement activation, lectin pathway (GO:0001867)

Part of: Creation of C4 and C2 activators
Child pathways:
- Ficolins bind to repetitive carbohydrate structures on the target cell surface

References, PMID: 12396008, 20673767, 15060079, 15728497, 16948640, 10946292, 22691502, 15653690, 15199963, 10330290, 9041627, 11532276, 20375619